Predicted complex HSFX1-NCS1
Organism: Homo sapiens
Complex Portal accession: CPX-14530

Components:
- NCS1 (Neuronal calcium sensor 1, UniProt P62166)
- HSFX1 (Heat shock transcription factor, X-linked, UniProt Q9UBD0)

hu.MAP: huMAP3_11487.1
Evidence: machine learning method evidence used in automatic assertion (ECO:0008004)